Pathway: Bacterial secretion system - Isosphaera pallida
KEGG pathway ipa03070
Organism: Isosphaera pallida (Prokaryotes > Bacteria > Planctomycetota > Isosphaera)
The steps and any description are KEGG's general ones. This genome's genes are matched to them by orthology.
Class: Environmental Information Processing > Membrane transport

[Genes]
Isop_1022: type II secretion system protein E [K02454; EC 7.4.2.8]
Isop_1655: protein-export membrane protein SecD [K12257]
Isop_0111: preprotein translocase, SecE subunit [K03073]
Isop_1880: preprotein translocase, SecG subunit [K03075]
Isop_2099: protein translocase subunit secY/sec61 alpha [K03076]
Isop_1656: preprotein translocase, YajC subunit [K03210]
Isop_2610: membrane protein insertase, YidC/Oxa1 family [K03217]
Isop_3131: protein translocase subunit secA [K03070; EC 7.4.2.8]
Isop_2779: protein translocase subunit secA [K03070; EC 7.4.2.8]
Isop_2590: signal recognition particle-docking protein FtsY [K03110]
Isop_0669: signal recognition particle subunit FFH/SRP54 (srp54) [K03106; EC 3.6.5.4]
Isop_0687: sec-independent translocation protein mttA/Hcf106 [K03116]
Isop_0688: twin-arginine translocation protein, TatA/E family subunit [K03116]
Isop_3299: Sec-independent protein translocase, TatC subunit [K03118]
